Triacylglycerol biosynthesis in Cystobacter fuscus DSM 2262

Class: Glycerolipid metabolism. Proteins placed by automatic annotation (unreviewed entries).

Member: diacylglycerol O-acyltransferase (EC 2.3.1.20). Genes: D187_004691 (S9P6F8)
  an acyl-CoA + a 1,2-diacyl-sn-glycerol = a triacyl-sn-glycerol + CoA [RHEA:10868]
